One subsystem of EMBL GEMs Sulfurihydrogenibium subterraneum DSM 15120, a genome-scale metabolic model of Sulfurihydrogenibium subterraneum DSM 15120: 7 reactions and 7 genes.
The model file names no subsystems; reactions are grouped by the subsystem or pathway that their identifiers have in BiGG, VMH, KEGG or MetaCyc, so a group may be only a fragment of its pathway.

reaction | equation | compartment | EC | gene rule | PMID
Ribose-5-phosphate isomerase | Alpha-D-Ribose 5-phosphate <=> D-Ribulose 5-phosphate | cytosol | 5.3.1.6 | WP_028950480.1 | -
Ribulose 5-phosphate 3-epimerase | D-Ribulose 5-phosphate <=> D-Xylulose 5-phosphate | cytosol | 5.1.3.1 | WP_028951081.1 | -
Transketolase | Alpha-D-Ribose 5-phosphate + D-Xylulose 5-phosphate <=> Glyceraldehyde 3-phosphate + Sedoheptulose 7-phosphate | cytosol | 2.2.1.1 | WP_028950415.1 and WP_028950416.1 | -
Transaldolase | Glyceraldehyde 3-phosphate + Sedoheptulose 7-phosphate <=> D-Erythrose 4-phosphate + D-Fructose 6-phosphate | cytosol | 2.2.1.2 | WP_028949925.1 | -
Transketolase | D-Erythrose 4-phosphate + D-Xylulose 5-phosphate <=> D-Fructose 6-phosphate + Glyceraldehyde 3-phosphate | cytosol | 2.2.1.1 | WP_028950415.1 and WP_028950416.1 | -
Phosphofructokinase (s7p) | ATP + Sedoheptulose 7-phosphate => ADP + H+ + Sedoheptulose 1,7-bisphosphate | cytosol | 2.7.1.11 | WP_028949835.1 | -
Sedoheptulose-bisphosphatase | H2O + Sedoheptulose 1,7-bisphosphate => Phosphate + Sedoheptulose 7-phosphate | cytosol | 3.1.3.37 | WP_028950456.1 | -

Genes: WP_028949835.1, WP_028951081.1, WP_028950480.1, WP_028950456.1, WP_028949925.1, WP_028950415.1, WP_028950416.1

Subsystem: Pentose phosphate pathway